Organism: Medicago truncatula
Source: MtruncatulaCyc table of 20230103 (computationally predicted pathway/genome database)

Steps:
1. 4-coumarate + coenzyme A + ATP => (E)-4-coumaroyl-CoA + AMP + diphosphate (EC 6.2.1.12)
   enzyme: 4-coumarate--CoA ligase, encoded by MtrunA17_Chr1g0180541, MtrunA17_Chr1g0180551, MtrunA17_Chr2g0334121, MtrunA17_Chr2g0334131, MtrunA17_Chr3g0109731, MtrunA17_Chr4g0000461, MtrunA17_Chr4g0028421, MtrunA17_Chr4g0028431, MtrunA17_Chr4g0028441, MtrunA17_Chr4g0028451, MtrunA17_Chr4g0072561, MtrunA17_Chr5g0395431
2. 3 H+ + (E)-4-coumaroyl-CoA + 3 malonyl-CoA => naringenin chalcone + 3 CO2 + 4 coenzyme A (EC 2.3.1.74)
   enzyme: naringenin-chalcone synthase, encoded by MtrunA17_Chr1g0201371, MtrunA17_Chr1g0201381, MtrunA17_Chr1g0201391, MtrunA17_Chr1g0201421, MtrunA17_Chr2g0307731, MtrunA17_Chr3g0121531, MtrunA17_Chr3g0121541, MtrunA17_Chr3g0123291, MtrunA17_Chr3g0125341, MtrunA17_Chr3g0125351, MtrunA17_Chr5g0395501, MtrunA17_Chr5g0395521, MtrunA17_Chr5g0395531, MtrunA17_Chr5g0395541, MtrunA17_Chr5g0395551, MtrunA17_Chr5g0395561, MtrunA17_Chr5g0395571, MtrunA17_Chr5g0395581, MtrunA17_Chr5g0395591, MtrunA17_Chr5g0395601, MtrunA17_Chr5g0395611, MtrunA17_Chr7g0220161, MtrunA17_Chr7g0220171, MtrunA17_Chr7g0220181, MtrunA17_Chr7g0220201, MtrunA17_Chr7g0220211, MtrunA17_Chr7g0252331, MtrunA17_Chr7g0272771, MtrunA17_Chr8g0378211
3. naringenin chalcone => (2S)-naringenin (EC 5.5.1.6)
   enzyme: chalcone isomerase, encoded by MtrunA17_Chr7g0259891, MtrunA17_Chr7g0224381, MtrunA17_Chr3g0128761, MtrunA17_Chr2g0313901, MtrunA17_Chr1g0213051, MtrunA17_Chr1g0213041, MtrunA17_Chr1g0213031, MtrunA17_Chr1g0213021, MtrunA17_Chr1g0151081
   enzyme: Naringenin chalcone isomerase, encoded by MtrunA17_Chr1g0213011
4. (2S)-naringenin + 2-oxoglutarate + dioxygen => (+)-dihydrokaempferol + succinate + CO2 (EC 1.14.11.9)
   enzyme: flavanone 3-dioxygenase, encoded by MtrunA17_Chr8g0371931, MtrunA17_Chr8g0371921, MtrunA17_Chr8g0345831, MtrunA17_Chr7g0265221, MtrunA17_Chr7g0250511, MtrunA17_Chr5g0426891, MtrunA17_Chr5g0412681, MtrunA17_Chr5g0412671, MtrunA17_Chr5g0412651, MtrunA17_Chr5g0405411, MtrunA17_Chr4g0064771, MtrunA17_Chr4g0045461, MtrunA17_Chr4g0045431, MtrunA17_Chr3g0128001, MtrunA17_Chr3g0126761, MtrunA17_Chr3g0126741, MtrunA17_Chr3g0114881, MtrunA17_Chr3g0113641, MtrunA17_Chr3g0102041, MtrunA17_Chr1g0184131, MtrunA17_Chr1g0179801, MtrunA17_Chr1g0170641, MtrunA17_Chr1g0170631, MtrunA17_Chr1g0162361, MtrunA17_Chr1g0162351, MtrunA17_Chr1g0158031, MtrunA17_Chr1g0158011
5. 4 H+ + (E)-4-coumaroyl-CoA + 3 malonyl-CoA + NADPH => isoliquiritigenin + 4 coenzyme A + 3 CO2 + NADP+ + H2O (EC 2.3.1.170)
   enzyme: chalcone reductase, encoded by MtrunA17_Chr1g0173621, MtrunA17_Chr3g0121001, MtrunA17_Chr5g0447941, MtrunA17_Chr5g0447951, MtrunA17_Chr5g0447961
   follows step 1

Genes (83): MtrunA17_Chr1g0180541, MtrunA17_Chr1g0180551, MtrunA17_Chr2g0334121, MtrunA17_Chr2g0334131, MtrunA17_Chr3g0109731, MtrunA17_Chr4g0000461, MtrunA17_Chr4g0028421, MtrunA17_Chr4g0028431, MtrunA17_Chr4g0028441, MtrunA17_Chr4g0028451, MtrunA17_Chr4g0072561, MtrunA17_Chr5g0395431, MtrunA17_Chr1g0201371, MtrunA17_Chr1g0201381, MtrunA17_Chr1g0201391, MtrunA17_Chr1g0201421, MtrunA17_Chr2g0307731, MtrunA17_Chr3g0121531, MtrunA17_Chr3g0121541, MtrunA17_Chr3g0123291, MtrunA17_Chr3g0125341, MtrunA17_Chr3g0125351, MtrunA17_Chr5g0395501, MtrunA17_Chr5g0395521, MtrunA17_Chr5g0395531, MtrunA17_Chr5g0395541, MtrunA17_Chr5g0395551, MtrunA17_Chr5g0395561, MtrunA17_Chr5g0395571, MtrunA17_Chr5g0395581, MtrunA17_Chr5g0395591, MtrunA17_Chr5g0395601, MtrunA17_Chr5g0395611, MtrunA17_Chr7g0220161, MtrunA17_Chr7g0220171, MtrunA17_Chr7g0220181, MtrunA17_Chr7g0220201, MtrunA17_Chr7g0220211, MtrunA17_Chr7g0252331, MtrunA17_Chr7g0272771, MtrunA17_Chr8g0378211, MtrunA17_Chr7g0259891, MtrunA17_Chr7g0224381, MtrunA17_Chr3g0128761, MtrunA17_Chr2g0313901, MtrunA17_Chr1g0213051, MtrunA17_Chr1g0213041, MtrunA17_Chr1g0213031, MtrunA17_Chr1g0213021, MtrunA17_Chr1g0213011, MtrunA17_Chr1g0151081, MtrunA17_Chr8g0371931, MtrunA17_Chr8g0371921, MtrunA17_Chr8g0345831, MtrunA17_Chr7g0265221, MtrunA17_Chr7g0250511, MtrunA17_Chr5g0426891, MtrunA17_Chr5g0412681, MtrunA17_Chr5g0412671, MtrunA17_Chr5g0412651, MtrunA17_Chr5g0405411, MtrunA17_Chr4g0064771, MtrunA17_Chr4g0045461, MtrunA17_Chr4g0045431, MtrunA17_Chr3g0128001, MtrunA17_Chr3g0126761, MtrunA17_Chr3g0126741, MtrunA17_Chr3g0114881, MtrunA17_Chr3g0113641, MtrunA17_Chr3g0102041, MtrunA17_Chr1g0184131, MtrunA17_Chr1g0179801, MtrunA17_Chr1g0170641, MtrunA17_Chr1g0170631, MtrunA17_Chr1g0162361, MtrunA17_Chr1g0162351, MtrunA17_Chr1g0158031, MtrunA17_Chr1g0158011, MtrunA17_Chr1g0173621, MtrunA17_Chr3g0121001, MtrunA17_Chr5g0447941, MtrunA17_Chr5g0447951, MtrunA17_Chr5g0447961

This is the pathway flavonoid biosynthesis

Identifier: PWY1F-FLAVSYN
Synonyms: flavonoid biosynthesis
Pathway class: Flavonoid Biosynthesis
Linked pathways: 4-coumarate -> phenylpropanoid biosynthesis, initial reactions; (+)-dihydrokaempferol -> flavonol biosynthesis -> leucopelargonidin and leucocyanidin biosynthesis
Evidence in the reference record: experimental
References: PMID 10536025

Summary (from the reference record of this pathway):
Flavonoids are secondary metabolites formed from phenylpropanoid and fatty acid derivatives and have important functions, acting as UV-B protectors [PMID 11724379], attractors of pollinators and seed dispersers, insect feeding attractors, anti-feedants, signal molecules in legume-rhizobium bacteria interactions [PMID 3738520], and fungicides. Flavonoids have also received a lot of attention due to their effect of human health. In some plant species, flavonoids are required for fertility, but this is not the case in Arabidopsis [PMID 8672888]. Biosynthesis is thought to occur in the cytoplasm through enzymes that are associated with the endoplasmatic reticulum membranes [PMID 3321063] where the enzymes form a large, macromolecular complex [PMID 10536025]. The structure of the major flavonoids in Arabidopsis have recently been described [PMID 10514319]. Under greenhouse conditions, only kaempferol glycosides accumulate in Arabidopsis. With higher UV exposure, quercetin metabolites can be detected as well [PMID 10514319]. Most flavonoids accumulate in the vacuole, the cuticular wax and in the cell wall [PMID 10975502]. Flavonoids constitute a relatively diverse family of aromatic molecules that are derived from Phenylalanine and malonyl-coenzyme A (CoA; via the fatty acidic pathway). [PMID 11402179] There are six major subgroups found in most higher plants: the chalcones, flavones, flavonols, flavandiols, anthocyanins, and condensed tannins (proanthocyanidins); a seventh group, the aurones, are not ubiquitos. Isoflavonoids are found mostly in legumes but also in a small number of non-legume plants and another specialized form of flavonoids, the phlobaphenes (monomers: 3-deoxyanthocyanins), have been detected in only a few species so far. Stilbenes, closely related to flavonoids, are synthesized by yet another group of unrelated species.
